gibberellin biosynthesis III (early C-13 hydroxylation)

Organism: Salvia miltiorrhiza Bunge
Source: RedsageCyc enzyme list, placed on PMN pathways by enzyme name (computationally predicted pathway/genome database)

Reactions in order:
1. gibberellin A12 + a reduced [NADPH-hemoprotein reductase] + dioxygen => gibberellin A53 + an oxidized [NADPH-hemoprotein reductase] + H2O (EC 1.14.14; RXN1F-143)
   enzyme: gibberellin C13 oxidase, encoded by SMIL_00025119, SMIL_00010521, SMIL_00028389, SMIL_00029034, SMIL_00028002, SMIL_00029355, SMIL_00024242, SMIL_00019291, SMIL_00029353, SMIL_00001811
2. gibberellin A53 + 2-oxoglutarate + dioxygen => gibberellin44 (open lactone form) + CO2 + succinate (EC 1.14.11; RXN1F-167)
   enzyme: (gibberellin-53), 2-oxoglutarate:oxygen oxidoreductase, encoded by SMIL_00004141, SMIL_00016302, SMIL_00030201, SMIL_00019454, SMIL_00030288, SMIL_00010684, SMIL_00005574, SMIL_00005575, SMIL_00016603, SMIL_00026100, SMIL_00026530, SMIL_00008090
3. gibberellin44 (open lactone form) + 2-oxoglutarate + dioxygen => H2O + gibberellin A19 + succinate + CO2 (EC 1.14.11.12; RXN1F-168)
   enzyme: (gibberellin-44), 2-oxoglutarate:oxygen oxidoreductase, encoded by SMIL_00004141, SMIL_00016302, SMIL_00030201, SMIL_00019454, SMIL_00030288, SMIL_00010684, SMIL_00005574, SMIL_00005575, SMIL_00016603, SMIL_00026100, SMIL_00026530, SMIL_00008090
4. gibberellin A19 + 2-oxoglutarate + dioxygen => H+ + gibberellin A20 + 2 CO2 + succinate (EC 1.14.11; RXN1F-169)
   enzyme: (gibberellin-19), 2-oxoglutarate:oxygen oxidoreductase, encoded by SMIL_00004141, SMIL_00016302, SMIL_00030201, SMIL_00019454, SMIL_00030288, SMIL_00010684, SMIL_00005574, SMIL_00005575, SMIL_00016603, SMIL_00026100, SMIL_00026530, SMIL_00008090
5. gibberellin A20 + 2-oxoglutarate + dioxygen => gibberellin A1 + succinate + CO2 (EC 1.14.11.15; RXN1F-170)
   no enzyme is linked to this step in the database
6. gibberellin A19 + 2-oxoglutarate + dioxygen => H+ + gibberellin A17 + succinate + CO2 (EC 1.14.11; RXN1F-101)
   no enzyme is linked to this step in the database
   follows step 3
7. H+ + gibberellin44 (open lactone form) + 2-oxoglutarate + dioxygen => gibberellin A38 + succinate + CO2 + H2O (EC 1.14.11; RXN-6524)
   no enzyme is linked to this step in the database
   follows step 2

Genes (22): SMIL_00025119, SMIL_00010521, SMIL_00028389, SMIL_00029034, SMIL_00028002, SMIL_00029355, SMIL_00024242, SMIL_00019291, SMIL_00029353, SMIL_00001811, SMIL_00004141, SMIL_00016302, SMIL_00030201, SMIL_00019454, SMIL_00030288, SMIL_00010684, SMIL_00005574, SMIL_00005575, SMIL_00016603, SMIL_00026100, SMIL_00026530, SMIL_00008090

Identifier: PWY-5035
Pathway class: Gibberellin biosynthesis
Linked pathways: gibberellin A12 -> GA12 biosynthesis
Evidence in the reference record: experimental

Summary (from the reference record of this pathway):
General Information: At the time of this review, 136 fully characterized gibberellins (starting with GA1 [PMID 5638147]) have been identified in more than a hundred vascular plant species, seven bacteria and seven fungi [PMID 11986764]. Of these gibberellins only a few have biological activity. Many of the GAs identified early in the history of the discovery of these hormones are the ones which possess the highest biological activity. These include GA1, GA3, GA4, GA5, GA6 and GA7. GA1 is the most active GA for stem elongation in Zea mays and Pisum sativum, while GA4 is the most active GA in Cucurbitaceae and in Arabidopsis thaliana. GA3 (gibberellic acid), on the other hand, has been identified in more than 40 plants and is the major GA in the fungus Gibberella fujikuroi. GA3 is used commercially to promote seed germination, stem elongation and fruit growth. In Lolium, GA5 and GA6 have been shown to enhance flowering, whilst GA1 and GA4 enhanced stem elongation [PMID 12475622]. Gibberellins are diterpenes which, in higher plants, are synthesized in the plastids from glyceraldehyde-3-phosphate and pyruvate via the isopentenyl diphosphate (IPP). They all have either 19 or 20 carbon units grouped into either four or five ring systems (see C20 skeleton and C19 skeleton, respectively). The fifth ring is a lactone ring. GAs containing a tetracyclic ent-gibberellane structure (C20 skeleton) are called C20-GAs, whereas GAs containing a pentacyclic 20-nor-ent-gibberellane structure (C19 skeleton) are called C19-GAs. C20-GAs do not usually have biological activity but can be metabolized to active C19-GAs (note that not all C19-GAs are bioactive). Gibberellins are believed to be synthesized in young tissues of the shoot and also the developing seed. It is uncertain whether young root tissues also produce gibberellins. There is also some evidence that leaves may be the source of some biosynthesis.Active gibberellins show many physiological effects, each depending on the type of gibberellin present as well as the species of plant. Some of the physiological processes stimulated by gibberellins are: i) stimulation of stem elongation by stimulating cell division and elongation, ii) stimulation of bolting/flowering in response to long days, iii) interruption of seed dormancy in plants requiring stratification or light to induce germination, iv) stimulation of enzyme production (α-amylases) in germinating cereal grains for mobilization of seed reserves, v) induction of maleness in dioecious flowers (sex expression), vi) parthenocarpic (seedless) fruit development, and vii) delay of senescence in leaves and citrus fruits. Certain commercial chemicals which are used to stunt growth do so in part because they block the synthesis of gibberellins. Some of these chemicals are phosphon D, amo-1618, cycocel, ancymidol and paclobutrazol (more inhibitors of GA biosynthesis can be found in ). During active growth, the plant will maintain gibberellin homeostasis by metabolizing most gibberellins by rapid hydroxylation to inactive conjugates. Active gibberellin A3 is degraded much slower which helps to explain the symptoms observed in the disease bakanae caused by the rice pathogen Gibberella fujikuroi. This pathogen produces large amounts of GA3 which it secretes. Inactive conjugates might be stored or translocated via the phloem and xylem before their release (activation) at the proper time and in the proper tissue. This Pathway: GA12, the first true gibberellin is synthesized in plastids (see GA12 biosynthesis). It is then further oxidized in the cytosol to a wide range of gibberellins. Depending on the sequence of hydroxylation at the 3β- and 13-positions, parallel pathways branch from GA12 to the C19-GAs, the number and prevalence of these branch pathways varying from species to species. The presence of the early 13-hydroxylation branch pathway, a pathway originating from GA12 via GA53 and leading to the hydroxylated C19 GA1 has been demonstrated in many species including maize, rice, pea and Arabidopsis thaliana [PMID 10557253, 11117879, 9154988, 7630935]. Enzymes: The reactions of this pathway are catalyzed by 2-oxoglutarate-dependent dioxygenases. The first step of this pathway is performed by a gibberellin 13-hydroxylase which to date has not been identified in any of the plant species studied. This elusive enzyme allows for the conversion of GA12 to GA53. The following enzyme of this pathway, gibberellin 20-oxidase, catalyzes the removal of C-20, thereby forming the C19-skeleton in GA20. This enzyme performs the sequential oxidation of C-20 to the alcohol and aldehyde, followed by the removal of the C atom through formation of the 4, 10-lactone ring. The alcohol intermediate (GA44) must be in its open lactone form (free alcohol) to be catalyzed by the enzyme. It is however extracted from plants in its closed δ-lactone form (GIBBERELLIN-44) which is no longer oxidized by GA20-oxidases. Although it is not certain whether this form occurs naturally in planta or is an artifact of the extraction procedure, it is interesting to note that spinach cell-free extracts contain an enzyme able to catalyze the conversion of the δ-lactone form to its free alcohol form. Additional oxidation reactions leading to the formation of growth-active GAs such as GA1 are performed by gibberellin 3-oxidases which, depending on the species, are varyingly regiospecific.
